Organism: Aegilops tauschii
Source: MapMan bin assignment (PLAZA 5.0)

Genes assigned to this bin (1):
- AET4Gv20549000

MapMan bin: External stimuli response > symbiont > symbiosis signalling pathway > NSP1-NSP2 nodulation initiation complex > component NSP2
Identifier: 26.10.1.6.2
Parent bin: External stimuli response > symbiont > symbiosis signalling pathway > NSP1-NSP2 nodulation initiation complex
